# Cell cycle organisation > cell cycle control > cyclin-dependent regulation > cyclin activities

Organism: Lotus japonicus
Source: MapMan bin assignment (PLAZA 5.0)

Cell cycle organisation > cell cycle control > cyclin-dependent regulation > cyclin activities > cyclin (CYCA) (7):
- Lj1g0027194
- Lj1g0006002
- Lj1g0015164
- Lj5g0004968
- Lj1g0018625
- Lj3g0020495
- Lj1g0016143

Cell cycle organisation > cell cycle control > cyclin-dependent regulation > cyclin activities > cyclin (CYL1) (1):
Lj2g0023089

Cell cycle organisation > cell cycle control > cyclin-dependent regulation > cyclin activities > cyclin (SDS) (1):
- Lj2g0010004

Cell cycle organisation > cell cycle control > cyclin-dependent regulation > cyclin activities > cyclin (CYCB) (9):
Lj2g0024856, Lj3g0017623, Lj3g0027295, Lj1g0021072, LjContig00564g0018406, Lj1g0005045, Lj1g0027367, Lj1g0012471, Lj4g0012713

Cell cycle organisation > cell cycle control > cyclin-dependent regulation > cyclin activities > cyclin (CYCC) (1):
Lj1g0001756

Cell cycle organisation > cell cycle control > cyclin-dependent regulation > cyclin activities > cyclin (CYCD) (16):
Lj4g0012877 Lj2g0015622 Lj3g0013139 Lj1g0028053 Lj4g0026489 Lj4g0022118 Lj5g0011581 Lj1g0005396 Lj5g0013034 Lj3g0008927 Lj1g0020465 LjContig00408g0019644 Lj2g0012686 Lj2g0003418 Lj2g0025613 Lj6g0006358

Cell cycle organisation > cell cycle control > cyclin-dependent regulation > cyclin activities > cyclin (CYCH) (1):
Lj5g0018596

Cell cycle organisation > cell cycle control > cyclin-dependent regulation > cyclin activities > cyclin (CYCJ) (1):
- Lj2g0009613

Cell cycle organisation > cell cycle control > cyclin-dependent regulation > cyclin activities > cyclin (CYCP) (6):
- Lj1g0010934
- Lj3g0008396
- Lj3g0024484
- Lj1g0019536
- Lj3g0018799
- Lj1g0003902

Cell cycle organisation > cell cycle control > cyclin-dependent regulation > cyclin activities > cyclin (CYCL) (1):
Lj3g0003298

Cell cycle organisation > cell cycle control > cyclin-dependent regulation > cyclin activities > cyclin (CYCT) (4):
Lj4g0005998, Lj5g0017021, Lj3g0019786, Lj3g0011224

Identifier: 13.1.1.1
Parent bin: Cell cycle organisation > cell cycle control > cyclin-dependent regulation
Child terms with annotated genes: Cell cycle organisation > cell cycle control > cyclin-dependent regulation > cyclin activities > cyclin (CYCA) (7); Cell cycle organisation > cell cycle control > cyclin-dependent regulation > cyclin activities > cyclin (CYL1) (1); Cell cycle organisation > cell cycle control > cyclin-dependent regulation > cyclin activities > cyclin (SDS) (1); Cell cycle organisation > cell cycle control > cyclin-dependent regulation > cyclin activities > cyclin (CYCB) (9); Cell cycle organisation > cell cycle control > cyclin-dependent regulation > cyclin activities > cyclin (CYCC) (1); Cell cycle organisation > cell cycle control > cyclin-dependent regulation > cyclin activities > cyclin (CYCD) (16); Cell cycle organisation > cell cycle control > cyclin-dependent regulation > cyclin activities > cyclin (CYCH) (1); Cell cycle organisation > cell cycle control > cyclin-dependent regulation > cyclin activities > cyclin (CYCJ) (1); Cell cycle organisation > cell cycle control > cyclin-dependent regulation > cyclin activities > cyclin (CYCP) (6); Cell cycle organisation > cell cycle control > cyclin-dependent regulation > cyclin activities > cyclin (CYCL) (1); Cell cycle organisation > cell cycle control > cyclin-dependent regulation > cyclin activities > cyclin (CYCT) (4)
